Pentose phosphate pathway - Brenneria rubrifaciens
KEGG pathway brb00030
Organism: Brenneria rubrifaciens (Prokaryotes > Bacteria > Enterobacteria > Brenneria)
Projected from a reference pathway through KEGG orthologs, so not all of it need apply to this organism.
Class: Metabolism > Carbohydrate metabolism

[Pentose phosphate pathway (Pentose phosphate cycle) (module M00004, complete in this genome)]
1) beta-D-Glucose 6-phosphate => D-Glucono-1,5-lactone 6-phosphate. beta-D-Glucose 6-phosphate + NADP+ <=> D-Glucono-1,5-lactone 6-phosphate + NADPH + H+ (R02736, EC 1.1.1.363, 1.1.1.49). Catalysed by glucose-6-phosphate 1-dehydrogenase: zwf (EH207_09700). Alternatively: beta-D-Glucose 6-phosphate + NAD+ <=> D-Glucono-1,5-lactone 6-phosphate + NADH + H+ (R10907, EC 1.1.1.363). Catalysed by glucose-6-phosphate 1-dehydrogenase: zwf.
2) D-Glucono-1,5-lactone 6-phosphate => 6-Phospho-D-gluconate. D-Glucono-1,5-lactone 6-phosphate + H2O <=> 6-Phospho-D-gluconate (R02035, EC 3.1.1.31). Catalysed by 6-phosphogluconolactonase: EH207_05770.
3) 6-Phospho-D-gluconate => D-Ribulose 5-phosphate. 6-Phospho-D-gluconate + NADP+ <=> D-Ribulose 5-phosphate + CO2 + NADPH + H+ (R01528, EC 1.1.1.44). Catalysed by 6-phosphogluconate dehydrogenase: gndA (EH207_05915). Alternatively: 6-Phospho-D-gluconate + NAD+ <=> D-Ribulose 5-phosphate + CO2 + NADH + H+ (R10221, EC 1.1.1.343). Catalysed by 6-phosphogluconate dehydrogenase: gndA.
4) D-Ribulose 5-phosphate <=> D-Xylulose 5-phosphate (R01529, EC 5.1.3.1). Catalysed by ribulose-phosphate 3-epimerase: EH207_00475, rpe (EH207_17935).
5) From the product of step 3: D-Ribulose 5-phosphate <=> D-Ribose 5-phosphate. D-Ribose 5-phosphate <=> D-Ribulose 5-phosphate (R01056, EC 5.3.1.6). Catalysed by ribose 5-phosphate isomerase A: rpiA (EH207_14620); ribose 5-phosphate isomerase B: rpiB (EH207_17930).
6) D-Ribose 5-phosphate + D-Xylulose 5-phosphate <=> Sedoheptulose 7-phosphate + D-Glyceraldehyde 3-phosphate. Sedoheptulose 7-phosphate + D-Glyceraldehyde 3-phosphate <=> D-Ribose 5-phosphate + D-Xylulose 5-phosphate (R01641, EC 2.2.1.1). Catalysed by transketolase: tkt (EH207_14665).
7) Sedoheptulose 7-phosphate + D-Glyceraldehyde 3-phosphate <=> D-Erythrose 4-phosphate + D-Fructose 6-phosphate (R08575, EC 2.2.1.2). Catalysed by transaldolase: tal (EH207_03165), tal (EH207_14545).
8) D-Erythrose 4-phosphate + D-Xylulose 5-phosphate <=> D-Fructose 6-phosphate + D-Glyceraldehyde 3-phosphate. D-Fructose 6-phosphate + D-Glyceraldehyde 3-phosphate <=> D-Erythrose 4-phosphate + D-Xylulose 5-phosphate (R01067, EC 2.2.1.1). Catalysed by transketolase: tkt.
9) D-Fructose 6-phosphate <=> alpha-D-Glucose 6-phosphate. alpha-D-Glucose 6-phosphate <=> D-Fructose 6-phosphate (R13199, EC 5.3.1.9). Catalysed by glucose-6-phosphate isomerase: EH207_15070.
10) alpha-D-Glucose 6-phosphate <=> beta-D-Glucose 6-phosphate (R02739, EC 5.3.1.9). Catalysed by glucose-6-phosphate isomerase: EH207_15070.

[Formaldehyde assimilation, ribulose monophosphate pathway (module M00345, partly present)]
1) D-Ribulose 5-phosphate + Formaldehyde <=> D-arabino-Hex-3-ulose 6-phosphate. Reaction R05338. No gene is listed for this step.
2) D-arabino-Hex-3-ulose 6-phosphate <=> D-Fructose 6-phosphate. Reaction R05339. No gene is listed for this step.
3) D-Fructose 6-phosphate => D-Fructose 1,6-bisphosphate. ATP + D-Fructose 6-phosphate <=> ADP + D-Fructose 1,6-bisphosphate (R00756, EC 2.7.1.11). Catalysed by 6-phosphofructokinase 1: pfkA (EH207_16765).
4) D-Fructose 1,6-bisphosphate <=> D-Glyceraldehyde 3-phosphate. D-Fructose 1,6-bisphosphate <=> Glycerone phosphate + D-Glyceraldehyde 3-phosphate (R01068, EC 4.1.2.13). Catalysed by fructose-bisphosphate aldolase, class II: EH207_01315, EH207_01320, EH207_14650.

[Further reactions]
2-Dehydro-3-deoxy-6-phospho-D-gluconate <=> D-Glyceraldehyde 3-phosphate + Pyruvate (R05605, EC 4.1.2.14). Catalysed by 2-dehydro-3-deoxyphosphogluconate aldolase / (4S)-4-hydroxy-2-oxoglutarate aldolase: EH207_09695.
D-Ribose 5-phosphate <=> 5-Phospho-alpha-D-ribose 1-diphosphate. ATP + D-Ribose 5-phosphate <=> AMP + 5-Phospho-alpha-D-ribose 1-diphosphate (R01049, EC 2.7.6.1). Catalysed by ribose-phosphate pyrophosphokinase: EH207_08695.
2-Dehydro-3-deoxy-D-gluconate => 2-Dehydro-3-deoxy-6-phospho-D-gluconate. ATP + 2-Dehydro-3-deoxy-D-gluconate <=> ADP + 2-Dehydro-3-deoxy-6-phospho-D-gluconate (R01541, EC 2.7.1.45). Catalysed by 2-dehydro-3-deoxygluconokinase: EH207_17190.
D-Fructose 1,6-bisphosphate => D-Fructose 6-phosphate. D-Fructose 1,6-bisphosphate + H2O <=> D-Fructose 6-phosphate + Orthophosphate (R00762, EC 3.1.3.11). Catalysed by fructose-1,6-bisphosphatase II: glpX (EH207_16715); fructose-1,6-bisphosphatase I: EH207_14725.
alpha-D-Glucose 6-phosphate <=> beta-D-Fructose 6-phosphate (R02740, EC 5.3.1.9). Catalysed by glucose-6-phosphate isomerase: EH207_15070.
D-Gluconic acid => 6-Phospho-D-gluconate. ATP + D-Gluconic acid <=> ADP + 6-Phospho-D-gluconate (R01737, EC 2.7.1.12). Catalysed by gluconokinase: EH207_02880.
D-Gluconic acid <=> 2-Keto-D-gluconic acid. D-Gluconic acid + NADP+ <=> 2-Keto-D-gluconic acid + NADPH + H+ (R01739, EC 1.1.1.215). Catalysed by glyoxylate/hydroxypyruvate/2-ketogluconate reductase: ghrB (EH207_15680).
D-Ribose <=> D-Ribose 5-phosphate. ATP + D-Ribose <=> ADP + D-Ribose 5-phosphate (R01051, EC 2.7.1.15). Catalysed by ribokinase: EH207_17690.
alpha-D-Ribose 1-phosphate <=> D-Ribose 5-phosphate (R01057, EC 5.4.2.2, 5.4.2.7). Catalysed by phosphoglucomutase: EH207_05480; phosphopentomutase: deoB (EH207_02520).
2-Deoxy-D-ribose 1-phosphate <=> 2-Deoxy-D-ribose 5-phosphate (R02749, EC 5.4.2.7). Catalysed by phosphopentomutase: deoB.
2-Deoxy-D-ribose 5-phosphate <=> D-Glyceraldehyde 3-phosphate. 2-Deoxy-D-ribose 5-phosphate <=> D-Glyceraldehyde 3-phosphate + Acetaldehyde (R01066, EC 4.1.2.4). Catalysed by deoxyribose-phosphate aldolase: EH207_02510.
Deoxyribose <=> 2-Deoxy-D-ribose 5-phosphate. 2-Deoxy-D-ribose 5-phosphate + ADP <=> Deoxyribose + ATP (R02750, EC 2.7.1.15). Catalysed by ribokinase: EH207_17690.

[Modules complete in this genome]
Glucuronate degradation, glucuronate => pyruvate + glyceraldehyde-3P (M00061)
Pentose phosphate pathway (Pentose phosphate cycle) (M00004)
PRPP biosynthesis, ribose-5P => PRPP (M00005)
Pentose phosphate pathway, oxidative phase, glucose-6P => ribulose-5P (M00006)
Pentose phosphate pathway, non-oxidative phase, fructose-6P => ribose-5P (M00007)
